Organism: Desulfobacula toluolica Tol2, genome GCF_000307105.1 (Thermodesulfobacteriota); 5 of 9 orthologous groups of one pathway present.

- UbiA, 4-hydroxybenzoate polyprenyltransferase (COG0382; EC 2.5.1.39): TOL2_RS11500 (WP_148278103.1, 295 aa), TOL2_RS19375 (WP_014958981.1, 570 aa), TOL2_RS20040 (WP_014959103.1, 298 aa)
  an all-trans-polyprenyl diphosphate + 4-hydroxybenzoate = a 4-hydroxy-3-(all-trans-polyprenyl)benzoate + diphosphate
- UbiD, 3-polyprenyl-4-hydroxybenzoate decarboxylase catalytic subunit (COG0043; EC 4.1.1.98): TOL2_RS08595 (WP_014957104.1, 468 aa), TOL2_RS14425 (WP_014958140.1, 518 aa), TOL2_RS16890 (WP_014958511.1, 610 aa), TOL2_RS22170 (WP_014959518.1, 485 aa)
  a 4-hydroxy-3-(all-trans-polyprenyl)benzoate + H(+) = a 2-(all-trans-polyprenyl)phenol + CO2
- UbiX, 3-polyprenyl-4-hydroxybenzoate decarboxylase partner subunit (COG0163; EC 2.5.1.129): TOL2_RS08620 (WP_014957109.1, 213 aa), TOL2_RS14395 (WP_014958134.1, 206 aa)
  dimethylallyl phosphate + FMNH2 = prenylated FMNH2 + phosphate
- AarF, Probable protein kinase of UbiI (COG0661): TOL2_RS17800 (WP_014958683.1, 566 aa)
- UbiG, 2-polyprenyl-6-hydroxyphenol methylase (COG2227; EC 2.1.1.222): TOL2_RS03620 (WP_014956185.1, 242 aa), TOL2_RS09705 (WP_014957314.1, 217 aa), TOL2_RS18900 (WP_014958887.1, 302 aa), TOL2_RS20605 (WP_014959212.1, 176 aa)
  a 3-(all-trans-polyprenyl)benzene-1,2-diol + S-adenosyl-L-methionine = a 2-methoxy-6-(all-trans-polyprenyl)phenol + S-adenosyl-L-homocysteine + H(+)
Not found in this genome: UbiC (COG3161), UbiH (COG0654), COQ7 (COG2941), COQ4 (COG5031)

Pathway or system: Ubiquinone biosynthesis.
